Membrane Lipid Metabolism in Brachybacterium faecium DSM 4810
Subsystem of EMBL GEMs Brachybacterium faecium DSM 4810, a genome-scale metabolic model of Brachybacterium faecium DSM 4810. It holds 47 reactions and 12 genes.
The model file names no subsystems; reactions are grouped by the subsystem or pathway that their identifiers have in BiGG, VMH, KEGG or MetaCyc, so a group may be only a fragment of its pathway.

1. Acyl-CoA dehydrogenase (butanoyl-CoA) (ACOAD1f), EC 1.3.99.3
   Butanoyl-CoA + Flavin adenine dinucleotide oxidized <=> Crotonoyl-CoA + Flavin adenine dinucleotide reduced  (cytosol)
   Genes: YP_003153522.1

2. 3-hydroxyacyl-CoA dehydratase (3-hydroxybutanoyl-CoA) (ECOAH1), EC 4.2.1.55
   (S)-3-Hydroxybutanoyl-CoA <=> Crotonoyl-CoA + H2O  (cytosol)
   Genes: YP_003153925.1 or YP_003156366.1

3. Acyl-CoA dehydrogenase (hexanoyl-CoA) (ACOAD2f), EC 1.3.99.3
   Flavin adenine dinucleotide oxidized + Hexanoyl-CoA (n-C6:0CoA) <=> Flavin adenine dinucleotide reduced + Trans-Hex-2-enoyl-CoA  (cytosol)
   Genes: YP_003153522.1

4. 3-hydroxyacyl-CoA dehydratase (3-hydroxyhexanoyl-CoA) (ECOAH2), EC 4.2.1.74
   (S)-3-Hydroxyhexanoyl-CoA <=> H2O + Trans-Hex-2-enoyl-CoA  (cytosol)
   Genes: YP_003153925.1 or YP_003156366.1

5. Acyl-CoA dehydrogenase (octanoyl-CoA) (ACOAD3f), EC 1.3.99.3
   Flavin adenine dinucleotide oxidized + Octanoyl-CoA (n-C8:0CoA) <=> Flavin adenine dinucleotide reduced + Trans-Oct-2-enoyl-CoA  (cytosol)

6. 3-hydroxyacyl-CoA dehydratase (3-hydroxyoctanoyl-CoA) (ECOAH3), EC 4.2.1.74
   (S)-3-Hydroxyoctanoyl-CoA <=> H2O + Trans-Oct-2-enoyl-CoA  (cytosol)
   Genes: YP_003153925.1 or YP_003156366.1

7. Acyl-CoA dehydrogenase (dodecanoyl-CoA) (ACOAD5f), EC 1.3.99.3
   Dodecanoyl-CoA (n-C12:0CoA) + Flavin adenine dinucleotide oxidized => Trans-Dodec-2-enoyl-CoA + Flavin adenine dinucleotide reduced  (cytosol)

8. 3-hydroxyacyl-CoA dehydratase (3-hydroxydodecanoyl-CoA) (ECOAH5), EC 4.2.1.74
   (S)-3-Hydroxydodecanoyl-CoA <=> Trans-Dodec-2-enoyl-CoA + H2O  (cytosol)
   Genes: YP_003153925.1 or YP_003156366.1

9. 3-cis-2-trans-enoyl-CoA isomerase (CTECOAI6), EC 5.3.3.8
   Tetradecenoyl-CoA (n-C14:1CoA) <=> Trans-Tetradec-2-enoyl-CoA  (cytosol)
   Genes: YP_003153925.1 or YP_003156366.1

10. 3-hydroxyacyl-CoA dehydratase (3-hydroxytetradecanoyl-CoA) (ECOAH6), EC 4.2.1.74
   (S)-3-Hydroxytetradecanoyl-CoA <=> H2O + Trans-Tetradec-2-enoyl-CoA  (cytosol)
   Genes: YP_003153925.1 or YP_003156366.1

11. 3-cis-2-trans-enoyl-CoA isomerase (CTECOAI7), EC 5.3.3.8
   Hexadecenoyl-CoA (n-C16:1CoA) <=> Trans-Hexadec-2-enoyl-CoA  (cytosol)
   Genes: YP_003153925.1 or YP_003156366.1

12. 3-hydroxyacyl-CoA dehydratase (3-hydroxyhexadecanoyl-CoA) (ECOAH7), EC 4.2.1.74
   (S)-3-Hydroxyhexadecanoyl-CoA <=> H2O + Trans-Hexadec-2-enoyl-CoA  (cytosol)
   Genes: YP_003153925.1 or YP_003156366.1

13. 3-cis-2-trans-enoyl-CoA isomerase (CTECOAI8), EC 5.3.3.8
   Octadecenoyl-CoA (n-C18:1CoA) <=> Trans-Octadec-2-enoyl-CoA  (cytosol)
   Genes: YP_003153925.1 or YP_003156366.1

14. 3-hydroxyacyl-CoA dehydratase (3-hydroxyoctadecanoyl-CoA) (ECOAH8), EC 4.2.1.134
   (S)-3-Hydroxyoctadecanoyl-CoA <=> H2O + Trans-Octadec-2-enoyl-CoA  (cytosol)
   Genes: YP_003153925.1 or YP_003156366.1

15. Acetyl-CoA C-acetyltransferase (ACACT1r), EC 2.3.1.9
   2 Acetyl-CoA <=> Acetoacetyl-CoA + Coenzyme A  (cytosol)
   Genes: YP_003155730.1 or YP_003156379.1 or YP_003156479.1

16. 3-hydroxyacyl-CoA dehydrogenase (acetoacetyl-CoA) (HACD1), EC 1.1.1.35
   Acetoacetyl-CoA + H+ + Nicotinamide adenine dinucleotide - reduced <=> (S)-3-Hydroxybutanoyl-CoA + Nicotinamide adenine dinucleotide  (cytosol)
   Genes: YP_003153532.1 or YP_003156366.1

17. 3-hydroxyacyl-CoA dehydrogenase (acetoacetyl-CoA) (HACD1i), EC 1.1.1.35
   (S)-3-Hydroxybutanoyl-CoA + Nicotinamide adenine dinucleotide => Acetoacetyl-CoA + H+ + Nicotinamide adenine dinucleotide - reduced  (cytosol)
   Genes: YP_003156366.1

18. 3-ketoacyl-CoA thiolase (KAT1), EC 2.3.1.9
   Acetoacetyl-CoA + Coenzyme A => 2 Acetyl-CoA  (cytosol)
   Genes: YP_003155730.1

19. Acetyl-CoA C-acyltransferase (butanoyl-CoA) (r) (ACACT2r), EC 2.3.1.9
   Acetyl-CoA + Butanoyl-CoA <=> 3-Oxohexanoyl-CoA + Coenzyme A  (cytosol)
   Genes: YP_003155730.1

20. 3-hydroxyacyl-CoA dehydrogenase (3-oxohexanoyl-CoA) (HACD2), EC 1.1.1.35
   3-Oxohexanoyl-CoA + H+ + Nicotinamide adenine dinucleotide - reduced <=> (S)-3-Hydroxyhexanoyl-CoA + Nicotinamide adenine dinucleotide  (cytosol)
   Genes: YP_003153532.1 or YP_003156366.1

21. 3-hydroxyacyl-CoA dehydrogenase (3-oxohexanoyl-CoA) (HACD2i), EC 1.1.1.35
   (S)-3-Hydroxyhexanoyl-CoA + Nicotinamide adenine dinucleotide => 3-Oxohexanoyl-CoA + H+ + Nicotinamide adenine dinucleotide - reduced  (cytosol)
   Genes: YP_003156366.1

22. Acetyl-CoA C-acyltransferase (hexanoyl-CoA) (r) (ACACT3r), EC 2.3.1.9
   Acetyl-CoA + Hexanoyl-CoA (n-C6:0CoA) <=> 3-Oxooctanoyl-CoA + Coenzyme A  (cytosol)
   Genes: YP_003155730.1

23. 3-hydroxyacyl-CoA dehydrogenase (3-oxooctanoyl-CoA) (HACD3), EC 1.1.1.35
   3-Oxooctanoyl-CoA + H+ + Nicotinamide adenine dinucleotide - reduced <=> (S)-3-Hydroxyoctanoyl-CoA + Nicotinamide adenine dinucleotide  (cytosol)
   Genes: YP_003153532.1 or YP_003156366.1

24. 3-hydroxyacyl-CoA dehydrogenase (3-oxooctanoyl-CoA) (HACD3i), EC 1.1.1.35
   (S)-3-Hydroxyoctanoyl-CoA + Nicotinamide adenine dinucleotide => 3-Oxooctanoyl-CoA + H+ + Nicotinamide adenine dinucleotide - reduced  (cytosol)
   Genes: YP_003156366.1

25. Acetyl-CoA C-acyltransferase (octanoyl-CoA) (r) (ACACT4r), EC 2.3.1.9
   Acetyl-CoA + Octanoyl-CoA (n-C8:0CoA) <=> 3-Oxodecanoyl-CoA + Coenzyme A  (cytosol)
   Genes: YP_003155730.1

26. 3-hydroxyacyl-CoA dehydrogenase (3-oxodecanoyl-CoA) (HACD4), EC 1.1.1.35
   3-Oxodecanoyl-CoA + H+ + Nicotinamide adenine dinucleotide - reduced <=> (S)-3-Hydroxydecanoyl-CoA + Nicotinamide adenine dinucleotide  (cytosol)
   Genes: YP_003153532.1 or YP_003156366.1

27. 3-hydroxyacyl-CoA dehydratase (3-hydroxydecanoyl-CoA) (ECOAH4), EC 4.2.1.74
   (S)-3-Hydroxydecanoyl-CoA <=> Trans-Dec-2-enoyl-CoA + H2O  (cytosol)
   Genes: YP_003153925.1 or YP_003156366.1

28. 3-hydroxyacyl-CoA dehydrogenase (3-oxodecanoyl-CoA) (HACD4i), EC 1.1.1.35
   (S)-3-Hydroxydecanoyl-CoA + Nicotinamide adenine dinucleotide => 3-Oxodecanoyl-CoA + H+ + Nicotinamide adenine dinucleotide - reduced  (cytosol)
   Genes: YP_003156366.1

29. Acetyl-CoA C-acyltransferase (dodecanoyl-CoA) (r) (ACACT6r), EC 2.3.1.9
   Acetyl-CoA + Dodecanoyl-CoA (n-C12:0CoA) <=> 3-Oxotetradecanoyl-CoA + Coenzyme A  (cytosol)
   Genes: YP_003155730.1

30. 3-hydroxyacyl-CoA dehydrogenase (3-oxotetradecanoyl-CoA) (HACD6), EC 1.1.1.35
   3-Oxotetradecanoyl-CoA + H+ + Nicotinamide adenine dinucleotide - reduced <=> (S)-3-Hydroxytetradecanoyl-CoA + Nicotinamide adenine dinucleotide  (cytosol)
   Genes: YP_003153532.1 or YP_003156366.1

31. 3-hydroxyacyl-CoA dehydrogenase (3-oxotetradecanoyl-CoA) (HACD6i), EC 1.1.1.35
   (S)-3-Hydroxytetradecanoyl-CoA + Nicotinamide adenine dinucleotide => 3-Oxotetradecanoyl-CoA + H+ + Nicotinamide adenine dinucleotide - reduced  (cytosol)
   Genes: YP_003156366.1

32. Acetyl-CoA C-acyltransferase (tetradecanoyl-CoA) (r) (ACACT7r), EC 2.3.1.9
   Acetyl-CoA + Tetradecanoyl-CoA (n-C14:0CoA) <=> 3-Oxohexadecanoyl-CoA + Coenzyme A  (cytosol)
   Genes: YP_003155730.1

33. 3-hydroxyacyl-CoA dehydrogenase (3-oxohexadecanoyl-CoA) (HACD7), EC 1.1.1.35
   3-Oxohexadecanoyl-CoA + H+ + Nicotinamide adenine dinucleotide - reduced <=> (S)-3-Hydroxyhexadecanoyl-CoA + Nicotinamide adenine dinucleotide  (cytosol)
   Genes: YP_003153532.1 or YP_003156366.1

34. 3-hydroxyacyl-CoA dehydrogenase (3-oxohexadecanoyl-CoA) (HACD7i), EC 1.1.1.35
   (S)-3-Hydroxyhexadecanoyl-CoA + Nicotinamide adenine dinucleotide => 3-Oxohexadecanoyl-CoA + H+ + Nicotinamide adenine dinucleotide - reduced  (cytosol)
   Genes: YP_003156366.1

35. Acetyl-CoA acyltransferase (hexadecanoyl-CoA), (r) (ACACT8r)
   3-Oxooctadecanoyl-CoA + Coenzyme A <=> Acetyl-CoA + Palmitoyl-CoA (n-C16:0CoA)  (cytosol)
   Genes: YP_003155730.1

36. Acetyl-CoA carboxylase (ACCOAC), EC 6.4.1.2
   Acetyl-CoA + ATP + Bicarbonate => ADP + H+ + Malonyl-CoA + Phosphate  (cytosol)

37. Malonyl-CoA-ACP transacylase (MCOATA), EC 2.3.1.86
   Acyl carrier protein + Malonyl-CoA <=> Coenzyme A + Malonyl-[acyl-carrier protein]  (cytosol)
   Genes: YP_003155088.1

38. Beta-ketoacyl-ACP synthase (KAS14), EC 2.3.1.86
   Acetyl-ACP + H+ + Malonyl-[acyl-carrier protein] => Acyl carrier protein + Acetoacetyl-ACP + CO2  (cytosol)
   Genes: YP_003155091.1

39. Acetyl-CoA ACP transacylase (ACOATA), EC 2.3.1.86
   Acyl carrier protein + Acetyl-CoA <=> Acetyl-ACP + Coenzyme A  (cytosol)
   Genes: YP_003155091.1 or YP_003155157.1

40. Beta-ketoacyl-ACP synthase (2) (KAS15), EC 2.3.1.180
   Acetyl-CoA + H+ + Malonyl-[acyl-carrier protein] => Acetoacetyl-ACP + CO2 + Coenzyme A  (cytosol)
   Genes: YP_003155091.1 or YP_003155157.1 or YP_003156090.1

41. 3-hydroxy-myristoyl-ACP synthesis (KAS16)
   Dodecanoyl-ACP (n-C12:0ACP) + 2 H+ + Malonyl-[acyl-carrier protein] + Nicotinamide adenine dinucleotide phosphate - reduced => (R)-3-Hydroxytetradecanoyl-[acyl-carrier protein] + Acyl carrier protein + CO2 + Nicotinamide adenine dinucleotide phosphate  (cytosol)
   Genes: YP_003153926.1 and YP_003155091.1

42. Malonyl-ACP decarboxylase (MACPD), EC 4.1.1.87
   H+ + Malonyl-[acyl-carrier protein] => Acetyl-ACP + CO2  (cytosol)
   Genes: YP_003155091.1

43. Acetyl-CoA C-acyltransferase (decanoyl-CoA) (r) (ACACT5r), EC 2.3.1.9
   3-Oxododecanoyl-CoA + Coenzyme A => Acetyl-CoA + Decanoyl-CoA (n-C10:0CoA)  (cytosol)
   Genes: YP_003155730.1

44. 3-hydroxyacyl-CoA dehydrogenase (3-oxododecanoyl-CoA) (HACD5), EC 1.1.1.35
   3-Oxododecanoyl-CoA + H+ + Nicotinamide adenine dinucleotide - reduced <=> (S)-3-Hydroxydodecanoyl-CoA + Nicotinamide adenine dinucleotide  (cytosol)
   Genes: YP_003153532.1 or YP_003156366.1

45. 3-hydroxyacyl-CoA dehydrogenase (3-oxododecanoyl-CoA) (HACD5i), EC 1.1.1.35
   (S)-3-Hydroxydodecanoyl-CoA + Nicotinamide adenine dinucleotide => 3-Oxododecanoyl-CoA + H+ + Nicotinamide adenine dinucleotide - reduced  (cytosol)
   Genes: YP_003156366.1

46. 3-hydroxyacyl-CoA dehydrogenase (3-oxooctadecanoyl-CoA), peroxisomal (HACD8), EC 1.1.1.35
   3-Oxooctadecanoyl-CoA + H+ + Nicotinamide adenine dinucleotide - reduced <=> (S)-3-Hydroxyoctadecanoyl-CoA + Nicotinamide adenine dinucleotide  (cytosol)
   Genes: YP_003153532.1 or YP_003156366.1

47. 3-hydroxyacyl-CoA dehydrogenase (3-oxooctadecanoyl-CoA) (HACD8i), EC 1.1.1.35
   (S)-3-Hydroxyoctadecanoyl-CoA + Nicotinamide adenine dinucleotide => 3-Oxooctadecanoyl-CoA + H+ + Nicotinamide adenine dinucleotide - reduced  (cytosol)
   Genes: YP_003156366.1